A KEGG organism pathway
Organism: Phenylobacterium montanum (Prokaryotes > Bacteria > Alphaproteobacteria > Phenylobacterium)
Projected from a reference pathway through KEGG orthologs, so not all of it need apply to this organism.

Reaction sequence 1
1) UDP-glucose => UDP-glucuronate. UDP-glucose + H2O + 2 NAD+ <=> UDP-glucuronate + 2 NADH + 2 H+ (R00286, EC 1.1.1.22). Catalysed by UDPglucose 6-dehydrogenase: KCG34_13060.
2) UDP-glucuronate <=> UDP-D-galacturonate (R01385, EC 5.1.3.6). Catalysed by UDP-glucuronate 4-epimerase: KCG34_20940.

Further reactions
  L-Gulonate <=> L-Gulono-1,4-lactone. L-Gulono-1,4-lactone + H2O <=> L-Gulonate (R02933, EC 3.1.1.17). Catalysed by gluconolactonase: KCG34_09140, KCG34_10385, KCG34_10415.
  D-Glucuronolactone <=> D-Glucarate. D-Glucuronolactone + NAD+ + 2 H2O <=> D-Glucarate + NADH + H+ (R02957, EC 1.2.1.3). Catalysed by aldehyde dehydrogenase (NAD+): KCG34_10695, KCG34_11275, KCG34_19845.
  2,5-Dioxopentanoate <=> 2-Oxoglutarate. 2,5-Dioxopentanoate + NADP+ + H2O <=> 2-Oxoglutarate + NADPH + H+ (R00264, EC 1.2.1.3). Catalysed by aldehyde dehydrogenase (NAD+): KCG34_10695, KCG34_11275, KCG34_19845.

This pathway is Ascorbate and aldarate metabolism - Phenylobacterium montanum.
KEGG pathway caul00053
Class: Metabolism > Carbohydrate metabolism

Modules complete in this genome
  UDP-GlcA/GalA biosynthesis, UDP-Glc => UDP-GlcA => UDP-GalA (M00999)
